# Cornified envelope formation - Saimiri boliviensis boliviensis (Bolivian squirrel monkey)
KEGG pathway sbq04382
Organism: Saimiri boliviensis boliviensis (Bolivian squirrel monkey) (Eukaryotes > Animals > Mammals > Primates)
The steps and any description are KEGG's general ones. This genome's genes are matched to them by orthology.
Class: Organismal Systems > Development and regeneration

Interactions and regulation (reference wiring, genes placed by orthology)
  Ultra-long-chain omega-hydroxy fatty acid binds the complex of KRT80 group (KRT80, KRT7, KRT84, KRT82, KRT5, KRT71, KRT72, KRT74, KRT4, KRT79, KRT2, KRT78, KRT1, KRT8, KRT73, KRT77, KRT75, KRT6A, 101031971 [KRT2], 101041332 [KRT2], 101041595 [KRT2], 101041916 [KRT2], 101042227 [KRT2], 101045532 [KRT2], 101045833 [KRT2]) + DSG1 group (DSG1, DSG2, DSG3, DSG4).

Genes
  SPTLC2 (101031025): serine palmitoyltransferase [K00654; EC 2.3.1.50]
  SPTLC3 (101040902): serine palmitoyltransferase [K00654; EC 2.3.1.50]
  SPTLC1 (101042218): serine palmitoyltransferase [K00654; EC 2.3.1.50]
  UGCG (101029543): ceramide glucosyltransferase [K00720; EC 2.4.1.80]
  GBA (101041276): glucosylceramidase [K01201; EC 3.2.1.45]
  FURIN (101030569): furin [K01349; EC 3.4.21.75]
  CAPN1 (101034774): calpain-1 catalytic subunit [K01367; EC 3.4.22.52]
  BLMH (101034854): bleomycin hydrolase isoform X2 [K01372; EC 3.4.22.40]
  PADI6 (101041361): protein-arginine deiminase [K01481; EC 3.5.3.15]
  PADI3 (101043344): protein-arginine deiminase [K01481; EC 3.5.3.15]
  PADI1 (101043673): protein-arginine deiminase [K01481; EC 3.5.3.15]
  PADI2 (101043984): protein-arginine deiminase [K01481; EC 3.5.3.15]
  HAL (101049166): histidine ammonia-lyase [K01745; EC 4.3.1.3]
  PPP2R1B (101033118): serine/threonine-protein phosphatase 2A 65 kDa regulatory subunit A beta isoform isoform X1 [K03456]
  PPP2R1A (101034311): serine/threonine-protein phosphatase 2A 65 kDa regulatory subunit A alpha isoform [K03456]
  PPP2R2C (101031700): protein phosphatase 2, regulatory subunit B, gamma [K04354]
  PPP2R2D (101038903): serine/threonine-protein phosphatase 2A 55 kDa regulatory subunit B delta isoform isoform X1 [K04354]
  PPP2R2B (101052911): LOW QUALITY PROTEIN: serine/threonine-protein phosphatase 2A 55 kDa regulatory subunit B beta isoform [K04354]
  PPP2R2A (101054317): serine/threonine-protein phosphatase 2A 55 kDa regulatory subunit B alpha isoform isoform X1 [K04354]
  PPP2CA (101028752): serine/threonine-protein phosphatase 2A catalytic subunit alpha isoform [K04382; EC 3.1.3.16]
  PPP2CB (101037428): serine/threonine-protein phosphatase 2A catalytic subunit beta isoform [K04382; EC 3.1.3.16]
  CASP14 (101041939): caspase-14 isoform X1 [K04401; EC 3.4.22.-]
  KDSR (101051050): 3-dehydrosphinganine reductase [K04708; EC 1.1.1.102]
  TGM1 (101047215): transglutaminase 1 [K05619; EC 2.3.2.13]
  TGM3 (101048601): transglutaminase 3 [K05620; EC 2.3.2.13]
  TGM5 (101029891): transglutaminase 5 [K05622; EC 2.3.2.13]
  ABCA12 (101047027): ATP-binding cassette, subfamily A (ABC1), member 12 [K05646]
  TJP1 (101045649): tight junction protein ZO-1 isoform X1 [K05701]
  CLDN3 (101028531): claudin-3 [K06087]
  101028968: uncharacterized protein LOC101028968 [K06087]
  CLDN12 (101029400): claudin-12 [K06087]
  CLDN4 (101029911): claudin-4 [K06087]
  CLDN7 (101030947): claudin-7 [K06087]
  CLDN5 (101033458): claudin-5 [K06087]
  CLDN15 (101033923): claudin-15 [K06087]
  CLDN23 (101035609): claudin-23 [K06087]
  CLDN1 (101039259): claudin-1 [K06087]
  CLDN16 (101039565): claudin-16 [K06087]
  CLDN9 (101041538): claudin-9 [K06087]
  CLDN6 (101041849): claudin-6 [K06087]
  CLDN2 (101041994): claudin-2 [K06087]
  CLDN20 (101043979): claudin-20 [K06087]
  CLDN11 (101046803): claudin-11 [K06087]
  CLDN8 (101046831): claudin-8 [K06087]
  CLDN17 (101047147): claudin-17 [K06087]
  CLDN10 (101050547): claudin-10 isoform X1 [K06087]
  CLDN18 (101050561): claudin-18 isoform X2 [K06087]
  101051867: claudin-12 [K06087]
  CLDN19 (101052606): claudin-19 isoform X1 [K06087]
  CLDN14 (101053096): claudin-14 [K06087]
  CLDN22 (104652330): claudin-22 [K06087]
  OCLN (101052327): occludin [K06088]
  COL4A3 (101034927): collagen alpha-3(IV) chain isoform X1 [K06237]
  COL4A4 (101035241): collagen alpha-4(IV) chain [K06237]
  COL4A5 (101035708): collagen alpha-5(IV) chain isoform X3 [K06237]
  COL4A1 (101038957): collagen alpha-1(IV) chain [K06237]
  COL4A2 (101044518): collagen alpha-2(IV) chain [K06237]
  COL4A6 (101051846): collagen alpha-6(IV) chain [K06237]
  LAMA3 (101042136): laminin subunit alpha-3 isoform X1 [K06240]
  LAMA5 (101046958): laminin subunit alpha-5 [K06240]
  104650868: laminin subunit alpha-3-like [K06240]
  LAMB3 (101041547): laminin subunit beta-3 [K06244]
  LAMC2 (101035864): laminin subunit gamma-2 [K06246]
  ITGA6 (101045102): integrin alpha-6 isoform X2 [K06485]
  ITGB4 (101037393): integrin beta-4 [K06525]
  DSG1 (101035746): desmoglein-1 [K07596]
  DSG2 (101038300): desmoglein 2 [K07597]
  DSG3 (101035119): desmoglein 3 [K07598]
  DSG4 (101035433): desmoglein 4 [K07599]
  DSC1 (101036051): desmocollin 1 [K07600]
  COL17A1 (101043377): collagen type XVII alpha [K07603]
  KRT20 (101027642): keratin, type I cytoskeletal 20 [K07604]
  KRT19 (101027947): keratin, type I cytoskeletal 19 [K07604]
  KRT10 (101029866): keratin, type I cytoskeletal 10 [K07604]
  KRT27 (101032175): keratin, type I cytoskeletal 27 [K07604]
  KRT28 (101032500): keratin, type I cytoskeletal 28 [K07604]
  KRT26 (101032821): keratin, type I cytoskeletal 26 [K07604]
  KRT25 (101033141): keratin, type I cytoskeletal 25 [K07604]
  KRT24 (101033459): keratin, type I cytoskeletal 24 [K07604]
  KRT18 (101047109): keratin, type I cytoskeletal 18 [K07604]
  101049160: keratin, type I cuticular Ha3-I-like [K07604]
  KRT14 (101050083): keratin, type I cytoskeletal 14 [K07604]
  KRT13 (101050414): keratin, type I cytoskeletal 13 isoform X1 [K07604]
  KRT12 (101050948): keratin, type I cytoskeletal 12 [K07604]
  KRT36 (101051265): keratin, type I cuticular Ha6 [K07604]
  KRT38 (101051584): keratin, type I cuticular Ha8 [K07604]
  KRT34 (101051905): keratin, type I cuticular Ha4 [K07604]
  KRT35 (101052222): keratin, type I cuticular Ha5 [K07604]
  KRT32 (101052560): keratin, type I cuticular Ha2 [K07604]
  KRT15 (101052875): keratin, type I cytoskeletal 15 [K07604]
  KRT16 (101053197): keratin, type I cytoskeletal 16 isoform X2 [K07604]
  KRT9 (101053198): keratin, type I cytoskeletal 9 [K07604]
  KRT23 (101053508): keratin, type I cytoskeletal 23 [K07604]
  KRT37 (101053509): keratin, type I cuticular Ha7 [K07604]
  KRT17 (101053823): keratin, type I cytoskeletal 17 [K07604]
  101053824: LOW QUALITY PROTEIN: keratin, type I cuticular Ha7-like [K07604]
  KRT40 (101054151): keratin, type I cytoskeletal 40 [K07604]
  KRT31 (101054152): keratin, type I cuticular Ha1 [K07604]
  KRT39 (101054475): keratin, type I cytoskeletal 39 [K07604]
  101054476: keratin, type I cuticular Ha3-I [K07604]
  104650055: keratin, type I cuticular Ha3-I-like [K07604]
  104650642: LOW QUALITY PROTEIN: uncharacterized protein LOC104650642 [K07604]
  101031971: LOW QUALITY PROTEIN: keratin, type II cytoskeletal 8-like [K07605]
  101041332: LOW QUALITY PROTEIN: keratin, type II cytoskeletal 7-like [K07605]
  101041595: keratin, type II cuticular Hb1 [K07605]
  101041916: keratin, type II cuticular Hb5 [K07605]
  101042227: keratin, type II cuticular Hb3 [K07605]
  KRT80 (101042534): keratin, type II cytoskeletal 80 isoform X1 [K07605]
  KRT7 (101042844): keratin, type II cytoskeletal 7 [K07605]
  KRT84 (101043703): keratin, type II cuticular Hb4 [K07605]
  KRT82 (101044012): keratin, type II cuticular Hb2 [K07605]
  KRT5 (101044337): keratin, type II cytoskeletal 5 [K07605]
  KRT71 (101044673): keratin, type II cytoskeletal 71 [K07605]
  KRT72 (101045001): keratin, type II cytoskeletal 72 [K07605]
  101045532: keratin, type II cytoskeletal 2 oral [K07605]
  KRT74 (101045832): keratin, type II cytoskeletal 74 [K07605]
  101045833: keratin, type II cytoskeletal 3-like [K07605]
  KRT4 (101046153): keratin, type II cytoskeletal 4 [K07605]
  KRT79 (101046154): keratin, type II cytoskeletal 79 [K07605]
  KRT2 (101046470): keratin, type II cytoskeletal 2 epidermal [K07605]
  KRT78 (101046471): keratin, type II cytoskeletal 78 [K07605]
  KRT1 (101046785): keratin, type II cytoskeletal 1 [K07605]
  KRT8 (101046786): keratin, type II cytoskeletal 8 [K07605]
  KRT73 (101047108): keratin, type II cytoskeletal 73 [K07605]
  KRT77 (101047424): keratin, type II cytoskeletal 1b [K07605]
  KRT75 (104653060): keratin, type II cytoskeletal 75 [K07605]
  KRT6A (104653079): keratin, type II cytoskeletal 6A [K07605]
  ALOX12B (101049382): arachidonate 12-lipoxygenase (R-type) [K08021; EC 1.13.11.-]
  PRSS8 (101038449): prostasin [K08664; EC 3.4.21.-]
  ST14 (101030484): suppressor of tumorigenicity 14 protein [K08670; EC 3.4.21.109]
  PCSK6 (101027626): proprotein convertase subtilisin/kexin type 6 isoform X1 [K08672; EC 3.4.21.-]
  EPHX2 (101033420): bifunctional epoxide hydrolase 2 isoform X1 [K08726; EC 3.3.2.10, 3.1.3.76]
  SLC27A1 (101032922): long-chain fatty acid transport protein 1 isoform X1 [K08745; EC 6.2.1.-]
  SLC27A4 (101037455): long-chain fatty acid transport protein 4 [K08745; EC 6.2.1.-]
  JUP (101049756): junction plakoglobin [K10056]
  ELOVL1 (101044551): elongation of very long chain fatty acids protein 1 [K10247; EC 2.3.1.199]
  ELOVL4 (101034271): elongation of very long chain fatty acids protein 4 [K10249; EC 2.3.1.199]
  DSP (101036202): desmoplakin isoform X1 [K10381]
  DST (101041628): dystonin isoform X1 [K10382]
  EVPL (101031268): envoplakin isoform X1 [K10383]
  101032389: filaggrin-2-like [K10384]
  PPL (101045879): periplakin [K10386]
  PKP1 (101043907): plakophilin-1 [K10387]
  PLEC (101044585): LOW QUALITY PROTEIN: plectin [K10388]
  PPP2R3A (101043125): serine/threonine-protein phosphatase 2A regulatory subunit B'' subunit alpha isoform X1 [K11583]
  101047249: uncharacterized protein LOC101047249 [K11583]
  PPP2R3C (101049552): serine/threonine-protein phosphatase 2A regulatory subunit B'' subunit gamma isoform X1 [K11583]
  PPP2R5A (101028072): serine/threonine-protein phosphatase 2A 56 kDa regulatory subunit alpha isoform [K11584]
  PPP2R5B (101028554): serine/threonine-protein phosphatase 2A 56 kDa regulatory subunit beta isoform [K11584]
  PPP2R5D (101028563): serine/threonine-protein phosphatase 2A 56 kDa regulatory subunit delta isoform [K11584]
  PPP2R5E (101049860): serine/threonine-protein phosphatase 2A 56 kDa regulatory subunit epsilon isoform isoform X1 [K11584]
  PPP2R5C (101050938): serine/threonine-protein phosphatase 2A 56 kDa regulatory subunit gamma isoform isoform X1 [K11584]
  PKP2 (101041717): plakophilin 2 [K12642]
  ABHD5 (101040981): 1-acylglycerol-3-phosphate O-acyltransferase ABHD5 isoform X1 [K13699; EC 2.3.1.51]
  COL7A1 (101042972): collagen type VII alpha [K16628]
  PNPLA1 (101044461): omega-hydroxyceramide transacylase [K16813; EC 2.3.1.296]
  GBA2 (101050956): non-lysosomal glucosylceramidase [K17108; EC 3.2.1.45]
  S100A10 (101031224): protein S100-A10 [K17274]
  101040303: protein S100-A10 [K17274]
  101041845: ultra-long-chain fatty acid omega-hydroxylase [K17731; EC 1.14.14.177]
  TCHH (101033356): trichohyalin [K18626]
  ALOXE3 (101049071): hydroperoxy icosatetraenoate dehydratase/isomerase [K18684; EC 4.2.1.152, 5.4.4.7]
  101036638: protein S100-A7 [K21126]
  104649907: protein S100-A7 [K21126]
  S100A8 (101049250): protein S100-A8 [K21127]
  S100A9 (101030825): protein S100-A9 [K21128]
  EPHX3 (101039796): epoxide hydrolase 3 isoform X1 [K22368; EC 3.3.2.10]
  CDSN (101031468): corneodesmosin [K23457]
  104649926: hornerin [K23757]
  S100A2 (101048072): protein S100-A2 [K23759]
  S100A3 (104649906): protein S100-A3 [K23760]
  S100A4 (101048401): protein S100-A4 [K23761]
  S100A5 (101029861): protein S100-A5 [K23762]
  S100A6 (101048933): protein S100-A6 [K23764]
  101029472: protein S100-A11/13 [K23765]
  101045489: protein S100-A11/13 [K23765]
  S100A13 (101047764): protein S100-A11/13 [K23765]
  S100A11 (104649927): protein S100-A11/13 [K23765]
  S100A12 (101049750): protein S100-A12 [K23766]
  S100A16 (101046084): protein S100-A16 [K23768]
  TCHHL1 (101033661): trichohyalin-like protein 1 [K23769]
  SDR9C7 (101027645): short-chain dehydrogenase/reductase family 9C member 7 [K24425; EC 1.1.1.-]
  ASPRV1 (101049956): LOW QUALITY PROTEIN: retroviral-like aspartic protease 1 [K24552; EC 3.4.23.-]
  CERS3 (101042956): very-long-chain ceramide synthase / ultra-long-chain ceramide synthase [K24622; EC 2.3.1.297, 2.3.1.298]
  IVL (101053712): involucrin [K28330]
  104649910: late cornified envelope protein 1E-like [K28332]
  104649912: late cornified envelope protein 1E [K28332]
  KAZN (101053239): kazrin [K28344]
  PKP3 (101036841): plakophilin 3 [K28841]
